Organism: Haematobacter genomosp. 1. Proteins placed by automatic annotation (unreviewed entries).

Sub-pathway: xanthine from guanine
Step 1 of 1: guanine deaminase (EC 3.5.4.3). Genes: guaD (CDV49_01610, A0A212AG71)
  guanine + H2O + H(+) = xanthine + NH4(+) [RHEA:14665]

Pathway: guanine degradation (purine metabolism) in Haematobacter genomosp. 1.
